Protein modification > glycosylation > N-linked glycosylation > complex N-glycan maturation
Musa acuminata, MapMan bin assignment (PLAZA 5.0)

Identifier: 18.1.1.6
Parent bin: Protein modification > glycosylation > N-linked glycosylation
Child terms with annotated genes: Protein modification > glycosylation > N-linked glycosylation > complex N-glycan maturation > class-I glucosidase I (1); Protein modification > glycosylation > N-linked glycosylation > complex N-glycan maturation > alpha-1,4-fucosyltransferase (5); Protein modification > glycosylation > N-linked glycosylation > complex N-glycan maturation > class-II glucosidase II heterodimer (3); Protein modification > glycosylation > N-linked glycosylation > complex N-glycan maturation > class-I alpha-mannosidase I (2); Protein modification > glycosylation > N-linked glycosylation > complex N-glycan maturation > class-II alpha-mannosidase II (1); Protein modification > glycosylation > N-linked glycosylation > complex N-glycan maturation > N-acetylglucosamine transferase (GnT-I) (1); Protein modification > glycosylation > N-linked glycosylation > complex N-glycan maturation > N-acetylglucosaminyltransferase (GnT-II) (2); Protein modification > glycosylation > N-linked glycosylation > complex N-glycan maturation > beta-1,2-xylosyltransferase (1); Protein modification > glycosylation > N-linked glycosylation > complex N-glycan maturation > alpha-1,3-fucosyltransferase (3); Protein modification > glycosylation > N-linked glycosylation > complex N-glycan maturation > beta-1,3-galactosyltransferase (3)

Protein modification > glycosylation > N-linked glycosylation > complex N-glycan maturation > class-I glucosidase I (1):
Ma06_g13790

Protein modification > glycosylation > N-linked glycosylation > complex N-glycan maturation > alpha-1,4-fucosyltransferase (5):
Ma05_g18390 Ma06_g25600 Ma06_g27290 Ma06_g27300 Ma06_g27310

Protein modification > glycosylation > N-linked glycosylation > complex N-glycan maturation > class-II glucosidase II heterodimer (3):
Ma05_g30060, Ma01_g16300, Ma10_g04940

Protein modification > glycosylation > N-linked glycosylation > complex N-glycan maturation > class-I alpha-mannosidase I (2):
Ma02_g06480, Ma04_g12680

Protein modification > glycosylation > N-linked glycosylation > complex N-glycan maturation > class-II alpha-mannosidase II (1):
Ma07_g02180

Protein modification > glycosylation > N-linked glycosylation > complex N-glycan maturation > N-acetylglucosamine transferase (GnT-I) (1):
Ma10_g08350

Protein modification > glycosylation > N-linked glycosylation > complex N-glycan maturation > N-acetylglucosaminyltransferase (GnT-II) (2):
Ma02_g15540, Ma04_g39490

Protein modification > glycosylation > N-linked glycosylation > complex N-glycan maturation > beta-1,2-xylosyltransferase (1):
Ma07_g22010

Protein modification > glycosylation > N-linked glycosylation > complex N-glycan maturation > alpha-1,3-fucosyltransferase (3):
Ma03_g06910, Ma00_g00740, Ma10_g19390

Protein modification > glycosylation > N-linked glycosylation > complex N-glycan maturation > beta-1,3-galactosyltransferase (3):
Ma04_g00430 Ma05_g25690 Ma06_g04320
